# Phosphotransferase system (PTS) - Candidatus Purcelliella pentastirinorum
KEGG pathway ppet02060
Organism: Candidatus Purcelliella pentastirinorum (Prokaryotes > Bacteria > Enterobacteria > Purcelliella)
The steps and any description are KEGG's general ones. This genome's genes are matched to them by orthology.
Class: Environmental Information Processing > Membrane transport

The phosphoenolpyruvate (PEP)-dependent phosphotransferase system (PTS) is a major mechanism used by bacteria for uptake of carbohydrates, particularly hexoses, hexitols, and disaccharides, where the source of energy is from PEP. The PTS consists of two general components, enzyme I (EI) and histidine phosphocarrier protein (HPr), and of membrane-bound sugar specific permeases (enzymes II). Each enzyme II (EII) complex consists of one or two hydrophobic integral membrane domains (domains C and D) and two hydrophilic domains (domains A and B). EII complexes may exist as distinct proteins or as a single multidomain protein. The PTS catalyzes the uptake of carbohydrates and their conversion into their respective phosphoesters during transport. There are four successive phosphoryl transfers in the PTS. Initial autophosphorylation of EI, using PEP as a substrate, is followed by transfer of the phosphoryl group from EI to HPr. EIIA catalyzes the self-phosphoryl transfer from HPr after which the phosphoryl group is transferred to histidine or cysteine residues of EIIB. The sugar is transported through the membrane-bound EIIC and is phosphorylated by the appropriate sugar-specific EIIB.

[Interactions and regulation (reference wiring, genes placed by orthology)]
- C9I82_176 [ptsI] activates C9I82_177 [ptsH] by phosphorylation.
- C9I82_177 [ptsH] activates the complex of C9I82_175 [crr] + C9I82_147 [ptsG] and C9I82_175 [crr] by phosphorylation.
- The complex of C9I82_175 [crr] + C9I82_147 [ptsG] is linked to D-Glucose 6-phosphate (relation type not given).
- C9I82_175 [crr] is linked to Maltose 6'-phosphate/D-Glucose 6-phosphate (relation type not given).
- C9I82_175 [crr] is linked to Arbutin 6-phosphate/Salicin 6-phosphate/6-Phospho-beta-D-glucosyl-(1,4)-D-glucose (relation type not given).
- C9I82_175 [crr] is linked to N-Acetylmuramic acid 6-phosphate (relation type not given).
- C9I82_175 [crr] is linked to alpha,alpha'-Trehalose 6-phosphate (relation type not given).
- D-Glucose is linked to the complex of C9I82_175 [crr] + C9I82_147 [ptsG] (relation type not given).
- Maltose/D-Glucose is linked to C9I82_175 [crr] (relation type not given).
- Arbutin/Salicin/Cellobiose is linked to C9I82_175 [crr] (relation type not given).
- alpha,alpha-Trehalose is linked to C9I82_175 [crr] (relation type not given).
- N-Acetylmuramate is linked to C9I82_175 [crr] (relation type not given).

[Genes]
- C9I82_176: Phosphoenolpyruvate-protein phosphotransferase of PTS system [K08483; EC 2.7.3.9]
- C9I82_177: Phosphotransferase system, phosphocarrier protein HPr [K02784]
- C9I82_175: PTS system, glucose-specific IIA component [K02777; EC 2.7.1.-]
- C9I82_147: glucose-specific PTS enzyme IIBC component [K02779; EC 2.7.1.199]
